External stimuli response > toxic compounds > arsenic
Solanum lycopersicum, MapMan bin assignment (PLAZA 5.0)

Identifier: 26.7.2
Parent bin: External stimuli response > toxic compounds
Child terms with annotated genes: External stimuli response > toxic compounds > arsenic > arsenate reductase (ACR2) (1); External stimuli response > toxic compounds > arsenic > arsenate reductase (HAC) (3); External stimuli response > toxic compounds > arsenic > glutathione-mediated detoxification (7); External stimuli response > toxic compounds > arsenic > vacuolar sequestration (1)

External stimuli response > toxic compounds > arsenic > arsenate reductase (ACR2) (1):
- Solyc01g097140.4

External stimuli response > toxic compounds > arsenic > arsenate reductase (HAC) (3):
- LOC101247880 (thiosulfate sulfurtransferase 16, chloroplastic)
- LOC101262767 (thiosulfate sulfurtransferase 18)
- LOC101266732 (protein HIGH ARSENIC CONTENT 1, mitochondrial)

External stimuli response > toxic compounds > arsenic > glutathione-mediated detoxification (7):
LOC101253845, LOC101256467, LOC101256964, LOC101258631, LOC101262552, Solyc09g072620.4, Solyc12g044530.3

External stimuli response > toxic compounds > arsenic > vacuolar sequestration (1):
ABCC6
